Clusters of the STRING functional association network
Organism: Aneurinibacillus aneurinilyticus ATCC 12856
Each line gives the genes, then the name.

gcvT, gcvH, gcvPA, gcvPB, gcvH-2 -> Glycine catabolic process
ERI10678.1, ERI10679.1, ERI10610.1, ERI10611.1, ERI10612.1, ERI10613.1, ERI10290.1, ERI10291.1, ERI10292.1, ERI09379.1, ERI09380.1, ERI07615.1, ERI07616.1, ERI07617.1, ERI07460.1, ERI07461.1 -> Lactate metabolic process, and Glycolate oxidase complex
ERI10678.1, ERI10679.1, ERI07615.1, ERI07616.1, ERI07617.1 -> Glycolate oxidase complex, and Glycolate oxidase, iron-sulphur subunit
ERI10610.1, ERI10611.1, ERI10612.1, ERI10613.1, ERI10290.1, ERI10291.1, ERI10292.1 -> Lactate metabolic process
ERI06656.1, ERI06657.1, ERI06658.1, ERI06659.1, ERI06660.1 -> Mixed, incl. Gamma-aminobutyric acid metabolic process, and PAS-associated, C-terminal
ERI11801.1, ERI05956.1, ERI05957.1, ERI05958.1, ERI05959.1, ERI05961.1, ERI05962.1 -> Lysine degradation, and Domain of unknown function DUF3870
ERI11472.1, eno, gpmI, tpiA, pgk, ERI11075.1, ERI11085.1, whiA, ERI11087.1, ERI11088.1, ERI10191.1, ERI10008.1, pfkA, pgi, ERI10011.1, glmS, ERI08606.1, ERI08626.1, deoC, ERI07732.1, nagB, ERI07020.1, tal, ERI07023.1, ERI06868.1, glmS-2, ERI06251.1, ERI06252.1, ERI06253.1, ERI06254.1, deoB, ERI05964.1, zwf, ERI05209.1, ERI05051.1, ERI04523.1, ERI04524.1, ERI04304.1 -> Mixed, incl. Pentose phosphate pathway, and Glycolysis
eno, gpmI, tpiA, pgk, ERI11075.1, ERI10191.1, ERI10008.1, pfkA, pgi, ERI10011.1, glmS, ERI08606.1, ERI08626.1, nagB, ERI07020.1, tal, ERI07023.1, ERI06868.1, glmS-2, ERI06251.1, ERI06252.1, ERI06253.1, ERI06254.1, ERI05964.1, zwf, ERI05209.1, ERI05051.1, ERI04523.1, ERI04524.1, ERI04304.1 -> Mixed, incl. Glycolytic process, and Carbohydrate metabolism
eno, gpmI, tpiA, pgk, ERI11075.1, ERI10008.1, pfkA, pgi, ERI10011.1, glmS, ERI08606.1, ERI08626.1, nagB, ERI07020.1, tal, ERI07023.1, ERI06868.1, glmS-2, ERI05964.1, ERI05051.1, ERI04523.1, ERI04524.1, ERI04304.1 -> Mixed, incl. Glycolytic process, and Carbohydrate metabolism
eno, gpmI, tpiA, pgk, ERI11075.1, pfkA, pgi, ERI08606.1, ERI08626.1, ERI07020.1, tal, ERI07023.1, ERI06868.1, ERI04523.1, ERI04524.1, ERI04304.1 -> Glycolytic process, and Glyceraldehyde-3-phosphate dehydrogenase, type I
eno, gpmI, tpiA, pgk, ERI11075.1, pfkA, pgi, ERI08606.1, ERI08626.1, ERI07023.1 -> Glycolytic process
eno, tpiA, pgk, ERI11075.1, ERI07023.1 -> Glycolytic process
ERI07020.1, tal, ERI06868.1, ERI04523.1, ERI04524.1, ERI04304.1 -> Transketolase, thiamine diphosphate binding domain, and NADPH regeneration
ERI10008.1, ERI10011.1, glmS, nagB, glmS-2, ERI05964.1, ERI05051.1 -> Mixed, incl. GlmS/AgaS, SIS domain 1, and N-acetylglucosamine metabolic process
ERI10191.1, ERI06251.1, ERI06252.1, ERI06253.1, ERI06254.1 -> Phosphotransferase system, and HPr-like superfamily
ERI11866.1, ERI11867.1, ERI11826.1, ERI10721.1, ERI10471.1, ERI10492.1, ERI10494.1, ERI09767.1, ERI09768.1, ERI09682.1, ERI09683.1, ERI08397.1, bioD, bioA, bioB, ERI07516.1, ERI04621.1, ERI04090.1, ERI03907.1, ERI03908.1 -> Mixed, incl. Biotin metabolic process, and Methyltransferase domain 25
ERI11826.1, ERI10721.1, ERI09682.1, ERI09683.1, bioD, bioA, bioB, ERI07516.1, ERI03907.1, ERI03908.1 -> Biotin metabolic process, and Aldehyde dehydrogenase, glutamic acid active site
ERI11826.1, ERI10721.1, bioD, bioA, bioB -> Biotin biosynthesis
ERI11866.1, ERI11867.1, ERI09767.1, ERI09768.1, ERI04621.1, ERI04090.1 -> Mixed, incl. Mycolic acid cyclopropane synthetase, and Purine nucleosidase activity
ERI10429.1, ERI10430.1, ERI10431.1, ERI10432.1, ERI10434.1, ERI10435.1, ERI10436.1, ERI10437.1, ERI10438.1, ERI10439.1, ERI10440.1, ERI10441.1, ERI10442.1, ERI10444.1, ERI10446.1, ERI08640.1, ERI08641.1, ERI08642.1, ERI08643.1, ERI08644.1, ERI08645.1, ERI08110.1, ERI07729.1, ERI07498.1, ERI07499.1, ERI07500.1, ERI07501.1, ERI04300.1 -> Mixed, incl. Degradation of aromatic compounds, and Amine oxidase
ERI10429.1, ERI10430.1, ERI10431.1, ERI10432.1, ERI10434.1, ERI10435.1, ERI10436.1, ERI10437.1, ERI10438.1, ERI10439.1, ERI10440.1, ERI10441.1, ERI10442.1 -> Xylene degradation, and Peptidase M19
ERI10437.1, ERI10438.1, ERI10439.1, ERI10440.1, ERI10441.1 -> Dioxin degradation
ERI08640.1, ERI08641.1, ERI08642.1, ERI08643.1, ERI08644.1, ERI08645.1, ERI08110.1, ERI07729.1, ERI07498.1, ERI07499.1, ERI07500.1, ERI07501.1, ERI04300.1 -> Mixed, incl. Amine oxidase, and Polycyclic aromatic hydrocarbon degradation
ERI08110.1, ERI07729.1, ERI07498.1, ERI07499.1, ERI07500.1, ERI07501.1, ERI04300.1 -> Mixed, incl. Amine oxidase, and Polycyclic aromatic hydrocarbon degradation
ERI08640.1, ERI08641.1, ERI08642.1, ERI08643.1, ERI08644.1, ERI08645.1 -> Mixed, incl. Catalytic LigB subunit of aromatic ring-opening dioxygenase, and Ammonia ligase activity
ERI11853.1, ERI11854.1, ERI11855.1, ERI11856.1, ERI11857.1, ERI11858.1, ERI11859.1, ERI11860.1, ERI07410.1, ERI07411.1, ERI06403.1 -> Mixed, incl. Protein of unknown function DUF3311, and Tartrate dehydrogenase
ERI11855.1, ERI11856.1, ERI11857.1, ERI11858.1, ERI11859.1, ERI11860.1 -> Mixed, incl. Tartrate dehydrogenase, and Protein of unknown function DUF3311
ERI11102.1, ERI11103.1, ERI10198.1, ERI10199.1, ERI10200.1, ERI09993.1, ERI09994.1, ERI09995.1, ERI09998.1, ERI09904.1, ERI09905.1, ERI09906.1, ERI09907.1 -> Mixed, incl. Pyruvate phosphate dikinase, AMP/ATP-binding, and Aldonate transmembrane transport
ERI11102.1, ERI11103.1, ERI10198.1, ERI10199.1, ERI10200.1 -> Pyruvate phosphate dikinase, AMP/ATP-binding, and PEP-utilising enzyme, mobile domain
ERI11482.1, ERI11483.1, hflX, ERI11486.1, ERI11487.1, ERI11488.1, ERI07825.1, ERI07826.1, ERI07827.1, ERI07828.1, ERI07829.1, ERI07830.1, ERI07831.1, ERI06730.1, ERI06731.1, ERI06732.1 -> Mixed, incl. Ammonia ligase activity, and MerR transcriptional regulator
ERI11482.1, ERI11483.1, hflX, ERI11486.1, ERI11487.1, ERI11488.1 -> Mixed, incl. Ammonia ligase activity, and Cell surface
ERI07826.1, ERI07827.1, ERI07828.1, ERI07829.1, ERI07830.1 -> Mixed, incl. Ammonia ligase activity, and Amidohydrolase
sat, cysH, ERI11097.1, ERI11099.1, ERI11100.1, ERI11101.1, cysA, ERI10962.1, ERI10963.1, ERI10964.1, mnmA, ERI10443.1, thiI, ERI10132.1, ERI09961.1, ERI09747.1, ERI09748.1, ERI09749.1, ERI09750.1, ERI09726.1, ERI09727.1, ERI09529.1, ERI09020.1, ERI08987.1, ERI08883.1, ERI08884.1, ERI08539.1, ERI08540.1, ERI08305.1, ERI08120.1, ERI07888.1, ERI07424.1, ERI07083.1, ERI06964.1, truA, ERI06648.1, cysC, sat-2, cysH-2, ERI06652.1, ERI06653.1, ERI06654.1, ERI05907.1, ERI05617.1, ERI04960.1, ERI04392.1 -> Mixed, incl. Rhodanese-like domain superfamily, and Sulfate assimilation
mnmA, thiI, ERI10132.1, ERI09961.1, ERI09747.1, ERI09748.1, ERI09749.1, ERI09750.1, ERI09726.1, ERI09727.1, ERI09529.1, ERI09020.1, ERI08987.1, ERI08883.1, ERI08884.1, ERI08539.1, ERI08540.1, ERI07888.1, ERI07424.1, ERI07083.1, ERI06964.1, truA, ERI05907.1, ERI05617.1, ERI04392.1 -> Mixed, incl. Rhodanese-like domain superfamily, and Sulfur relay system
mnmA, thiI, ERI10132.1, ERI09747.1, ERI09748.1, ERI09749.1, ERI09750.1, ERI09726.1, ERI09727.1, ERI09529.1, ERI09020.1, ERI08883.1, ERI08884.1, ERI07888.1, ERI07083.1, ERI06964.1, truA, ERI05907.1, ERI04392.1 -> Mixed, incl. Sulfur relay system, and Rhodanese-like domain superfamily
mnmA, thiI, ERI10132.1, ERI09747.1, ERI09748.1, ERI09749.1, ERI09750.1, ERI09726.1, ERI09727.1, ERI08883.1, ERI08884.1 -> Sulfur relay system, and TusA-like domain
ERI09747.1, ERI09748.1, ERI09749.1, ERI09726.1, ERI09727.1 -> TusA-like domain, and DsrEFH-like
mnmA, thiI, ERI10132.1, ERI08883.1, ERI08884.1 -> [2Fe-2S] cluster assembly, and THUMP domain
ERI09020.1, ERI07888.1, ERI07083.1, truA, ERI04392.1 -> Mixed, incl. Suppression of apoptosis, and tRNA pseudouridine synthesis
sat, cysH, cysA, ERI10962.1, ERI10963.1, ERI10964.1, ERI10443.1, ERI08305.1, ERI08120.1, cysC, sat-2, cysH-2, ERI06654.1, ERI04960.1 -> Sulfate assimilation, and Sulfate transport
